Subunit: RAB5B
Organism: Homo sapiens

Predicted complexes listed under this subunit:
1. RAB5C, RAB5B [hu.MAP]
2. TGFA, RAB5C, RAC3, RAB5B [hu.MAP3]
3. GNAT3, RAB5C, RAB5B [hu.MAP2, hu.MAP3]